Pathway: ATP-dependent chromatin remodeling - Podarcis raffonei (Aeolian wall lizard)
KEGG pathway praf03082
Organism: Podarcis raffonei (Aeolian wall lizard) (Eukaryotes > Animals > Reptiles > Squamata)
Derived from the reference map by orthology, which does not show that the pathway is active here.
Class: Genetic Information Processing > Chromosome

Genes:
  POLE3 (128409325): DNA polymerase epsilon subunit 3 [K02326; EC 2.7.7.7]
  RUVBL1 (128408364): ruvB-like 1 [K04499; EC 5.6.2.4]
  UCHL5 (128415356): ubiquitin carboxyl-terminal hydrolase isozyme L5 isoform X1 [K05610; EC 3.4.19.12]
  ACTB (128402125): actin, cytoplasmic 1 [K05692]
  ACTG1 (128407298): actin, cytoplasmic 2 [K05692]
  128420837: actin, cytoplasmic 3-like [K05692]
  128420867: actin, clone 302-like [K05692]
  HDAC2 (128410454): histone deacetylase 1/2 [K06067; EC 3.5.1.98]
  HDAC1 (128418871): histone deacetylase 1/2 [K06067; EC 3.5.1.98]
  TRRAP (128402067): transformation\/transcription domain-associated protein isoform X1 [K08874]
  YY1 (128407104): transcription factor YY [K09201]
  RBBP4 (128418915): histone-binding protein RBBP4 [K10752]
  128399297: histone H2A type 1-E [K11251]
  128399624: histone H2A type 2-C-like [K11251]
  128399625: histone H2A.J [K11251]
  128399633: histone H2A-IV [K11251]
  128400577: histone H2A-beta, sperm-like [K11251]
  128401664: histone H2A.Z-like [K11251]
  128402743: histone H2A-beta, sperm [K11251]
  128404170: histone H2A type 2-C-like [K11251]
  128404178: histone H2A type 2-C-like [K11251]
  128404185: histone H2A type 2-B [K11251]
  128404349: histone H2A.Z-like [K11251]
  128407101: histone H2A type 2-C [K11251]
  128407890: core histone macro-H2A.1 isoform X1 [K11251]
  128408354: histone H2A type 2-B-like [K11251]
  128408955: histone H2A-like [K11251]
  128408956: histone H2A-like [K11251]
  128408958: histone H2A-like [K11251]
  128411786: histone H2A, sperm-like [K11251]
  128411787: histone H2A, sperm-like [K11251]
  128413933: core histone macro-H2A.2 [K11251]
  128420131: histone H2A.V isoform X1 [K11251]
  128421323: histone H2A.Z [K11251]
  128421869: histone H2A-beta, sperm-like [K11251]
  KAT5 (128403522): histone acetyltransferase HTATIP [K11304; EC 2.3.1.48]
  ING3 (128422050): inhibitor of growth protein 3 [K11319]
  EP400 (128404426): E1A-binding protein p400 [K11320; EC 5.6.2.-]
  BRD8 (128408090): bromodomain-containing protein 8 [K11321]
  128408091: bromodomain-containing protein 8 [K11321]
  EPC1 (128398538): enhancer of polycomb-like protein [K11322]
  EPC2 (128422355): enhancer of polycomb-like protein [K11322]
  DMAP1 (128415881): DNA methyltransferase 1-associated protein 1 [K11324]
  RUVBL2 (128400520): ruvB-like 2 isoform X1 [K11338; EC 5.6.2.3]
  MORF4L1 (128401774): mortality factor 4-like protein 1 [K11339]
  ACTL6A (128414799): actin-like protein 6A [K11340]
  YEATS4 (128422153): YEATS domain-containing protein 4 [K11341]
  MRGBP (128416550): MRG-binding protein [K11343]
  MEAF6 (128418952): chromatin modification-related protein EAF6 [K11344]
  MBD2 (128423229): methyl-CpG-binding domain protein 2 [K11590]
  MBD3 (128405918): methyl-CpG-binding domain protein 3 [K11591]
  CHD3 (128400092): chromodomain-helicase-DNA-binding protein 3 [K11642; EC 5.6.2.-]
  CHD4 (128404632): chromodomain-helicase-DNA-binding protein 4 [K11643; EC 5.6.2.-]
  SMARCA4 (128404851): SWI/SNF-related matrix-associated actin-dependent regulator of chromatin subfamily A member 2/4 [K11647; EC 5.6.2.-]
  SMARCA2 (128405003): SWI/SNF-related matrix-associated actin-dependent regulator of chromatin subfamily A member 2/4 [K11647; EC 5.6.2.-]
  SMARCB1 (128404424): SWI/SNF-related matrix-associated actin-dependent regulator of chromatin subfamily B member 1 [K11648]
  SMARCC1 (128398441): SWI/SNF-related matrix-associated actin-dependent regulator of chromatin subfamily C [K11649]
  SMARCC2 (128404953): SWI/SNF-related matrix-associated actin-dependent regulator of chromatin subfamily C [K11649]
  SMARCD2 (128400101): SWI/SNF-related matrix-associated actin-dependent regulator of chromatin subfamily D [K11650]
  SMARCD1 (128407108): SWI/SNF-related matrix-associated actin-dependent regulator of chromatin subfamily D [K11650]
  SMARCD3 (128424014): SWI/SNF-related matrix-associated actin-dependent regulator of chromatin subfamily D [K11650]
  SMARCE1 (128398639): SWI/SNF-related matrix-associated actin-dependent regulator of chromatin subfamily E member 1 [K11651]
  ACTL6B (128399584): actin-like protein 6B [K11652]
  ARID1B (128410682): AT-rich interactive domain-containing protein 1 [K11653]
  ARID1A (128418702): AT-rich interactive domain-containing protein 1 [K11653]
  SMARCA5 (128421057): SWI/SNF-related matrix-associated actin-dependent regulator of chromatin subfamily A member 5 [K11654; EC 5.6.2.-]
  BAZ1A (128409880): bromodomain adjacent to zinc finger domain protein 1A [K11655]
  CHRAC1 (128417038): chromatin accessibility complex protein 1 [K11656]
  RSF1 (128412245): remodeling and spacing factor 1 [K11657]
  BAZ1B (128402602): bromodomain adjacent to zinc finger domain protein 1B [K11658]
  MTA2 (128403536): metastasis-associated protein MTA [K11660]
  MTA3 (128411197): metastasis-associated protein MTA [K11660]
  MTA1 (128417987): metastasis-associated protein MTA [K11660]
  SRCAP (128400848): helicase SRCAP/SWR1 [K11661; EC 5.6.2.-]
  ACTR6 (128421613): actin-related protein 6 [K11662]
  ZNHIT1 (128399621): zinc finger HIT domain-containing protein 1 [K11663]
  VPS72 (128404430): vacuolar protein sorting-associated protein 72 [K11664]
  INO80 (128411005): chromatin-remodeling ATPase INO80 [K11665; EC 5.6.2.-]
  INO80B (128420613): INO80 complex subunit B [K11666]
  INO80C (128399683): INO80 complex subunit C [K11667]
  INO80D (128400132): INO80 complex subunit D [K11668]
  INO80E (128400915): INO80 complex subunit E [K11669]
  TFPT (128399460): TCF3 fusion partner [K11670]
  NFRKB (128403168): nuclear factor related to kappa-B-binding protein [K11671]
  ACTR5 (128416361): actin-related protein 5 [K11672]
  ACTR8 (128408310): actin-related protein 8 [K11673]
  MCRS1 (128407175): microspherule protein 1 [K11674]
  BRD7 (128419468): bromodomain-containing protein 7 [K11723]
  SMARCA1 (128406255): SWI/SNF-related matrix-associated actin-dependent regulator of chromatin subfamily A member 1 [K11727; EC 5.6.2.-]
  BPTF (128407233): nucleosome-remodeling factor subunit BPTF [K11728]
  PBRM1 (128408209): protein polybromo-1 [K11757]
  ARID2 (128421915): AT-rich interactive domain-containing protein 2 [K11765]
  DPF2 (128404435): zinc finger protein ubi-d4 [K13196]
  BAZ2A (128407084): bromodomain adjacent to zinc finger domain protein 2A [K15224]
  SS18L1 (128416533): protein SSXT [K15623]
  SS18 (128417541): protein SSXT [K15623]
  BRD9 (128399466): bromodomain-containing protein 9 [K22184]
  PHF10 (128410772): BRG1-associated factor 45A [K22197]
  DPF3 (128411862): zinc finger protein neuro-d4/cer-d4 [K22198]
  DPF1 (128420220): zinc finger protein neuro-d4/cer-d4 [K22198]
  GATAD2B (128403692): transcriptional repressor p66 [K23194]
  GATAD2A (128405700): transcriptional repressor p66 [K23194]
  PHF6 (128406704): PHD finger protein 6 [K23310]
  BACC1 (128400485): chromatin complexes subunit BAP18 [K23406]
  BCL7C (128399764): B-cell CLL/lymphoma 7 protein [K25605]
  BCL7B (128402608): B-cell CLL/lymphoma 7 protein [K25605]
  BCL7A (128404346): B-cell CLL/lymphoma 7 protein [K25605]
  128421033: B-cell CLL/lymphoma 7 protein [K25605]
  BICRA (128418231): BRD4-interacting chromatin-remodeling complex-associated protein [K25612]
  128422327: cat eye syndrome critical region protein 2 [K25830]
  BAZ2B (128423024): bromodomain adjacent to zinc finger domain protein 2B [K26167]
  128400295: cyclin-dependent kinase 2-associated protein 1 [K26454]
  CDK2AP1 (128403605): cyclin-dependent kinase 2-associated protein 1 [K26454]
